# Polycyclic aromatic hydrocarbon degradation - Paraburkholderia acidiphila
KEGG pathway pacp00624
Organism: Paraburkholderia acidiphila (Prokaryotes > Bacteria > Betaproteobacteria > Paraburkholderia)
Derived from the reference map by orthology, which does not show that the pathway is active here.
Class: Metabolism > Xenobiotics biodegradation and metabolism

## Reactions
  4,5-Dihydroxyphthalate => 3,4-Dihydroxybenzoate. 4,5-Dihydroxyphthalate <=> 3,4-Dihydroxybenzoate + CO2 (R01635, EC 4.1.1.55). Catalysed by 4,5-dihydroxyphthalate decarboxylase: FAZ97_21795.
  3,4-Dihydroxybenzoate => 3-Carboxy-cis,cis-muconate. 3,4-Dihydroxybenzoate + Oxygen <=> 3-Carboxy-cis,cis-muconate (R01631, EC 1.13.11.3). Catalysed by protocatechuate 3,4-dioxygenase, alpha subunit: pcaG (FAZ97_17115); protocatechuate 3,4-dioxygenase, beta subunit: pcaH (FAZ97_17120).
  4-Hydroxyphthalate => 3-Hydroxybenzoate. 4-Hydroxyphthalate <=> 3-Hydroxybenzoate + CO2 (R05375, EC 4.1.1.55). Catalysed by 4,5-dihydroxyphthalate decarboxylase: FAZ97_21795.
